combined oxidative phosphorylation deficiency 45
Mus musculus, Rat Genome Database disease ontology annotations

A combined oxidative phosphorylation deficiency that has material basis in homozygous or compound heterozygous mutation in the MRPL12 gene on chromosome 17q25.3.

Identifier: DOID:0112113
Synonyms: COXPD45; MRPL12-RELATED CONDITION
Parent terms: is a autosomal recessive disease; is a combined oxidative phosphorylation deficiency
Evidence codes: ISO sequence orthology

Genes annotated directly (1):
- Mrpl12 (mitochondrial ribosomal protein L12): ISO from ClinVar; ISO from OMIM
